One subsystem of AGORA2 Eggerthella lenta 16A, a genome-scale metabolic model of Eggerthella lenta 16A, version 2.01: 6 reactions.

1. CODH/Acetyl-CoA synthase (Wood-Ljundahl), EC 2.3.1.169
   CO2 + CoA + Reduced ferredoxin + Methylcorrinoid iron sulfur protein → Acetyl-CoA + Corrinoid Iron sulfur protein + Oxidized ferredoxin + H2O + H+  (cytosol)

2. Methyltetrahydrofolate:corrinoid/iron-sulfur protein methyltransferase (MeTr), EC 2.1.1.258
   5-Methyltetrahydrofolate + Corrinoid Iron sulfur protein ⇌ Methylcorrinoid iron sulfur protein + 5,6,7,8-Tetrahydrofolate  (cytosol)

3. Formate Dehydrogenase(Ferredoxin dependent)
   CO2 + Reduced ferredoxin ⇌ Oxidized ferredoxin + Formate + H+  (cytosol)

4. Ferredoxin NADPH linked hydrogenase
   Reduced ferredoxin + H+ + NADPH ⇌ Oxidized ferredoxin + 2 Hydrogen + NADP+  (cytosol)

5. Ferredoxin NADH linked hydrogenase
   Reduced ferredoxin + H+ + NADH ⇌ Oxidized ferredoxin + 2 Hydrogen + NAD+  (cytosol)

6. 5,10-methylenetetrahydrofolate reductase (Ferredoxin) Electron bifurcating, EC 1.5.7.1
   Oxidized ferredoxin + 3 H+ + 5,10-Methylenetetrahydrofolate + 2 NADH ⇌ 5-Methyltetrahydrofolate + Reduced ferredoxin + 2 NAD+  (cytosol)

Subsystem: Wood-Ljungdahl Pathway